A KEGG organism pathway
Organism: Sphingomonas psychrotolerans (Prokaryotes > Bacteria > Alphaproteobacteria > Sphingomonas)
Derived from the reference map by orthology, which does not show that the pathway is active here.

Reaction sequence 1:
1) Pyruvate + Thiamin diphosphate => 2-(alpha-Hydroxyethyl)thiamine diphosphate. Pyruvate + Thiamin diphosphate <=> 2-(alpha-Hydroxyethyl)thiamine diphosphate + CO2 (R00014, EC 1.2.4.1). Catalysed by pyruvate dehydrogenase E1 component subunit alpha: pdhA (CVN68_05205); pyruvate dehydrogenase E1 component subunit beta: CVN68_05200.
2) 2-(alpha-Hydroxyethyl)thiamine diphosphate + Enzyme N6-(lipoyl)lysine <=> [Dihydrolipoyllysine-residue acetyltransferase] S-acetyldihydrolipoyllysine + Thiamin diphosphate (R03270, EC 1.2.4.1). Catalysed by pyruvate dehydrogenase E1 component subunit alpha: pdhA; pyruvate dehydrogenase E1 component subunit beta: CVN68_05200.
3) [Dihydrolipoyllysine-residue acetyltransferase] S-acetyldihydrolipoyllysine => Acetyl-CoA + Enzyme N6-(dihydrolipoyl)lysine. Acetyl-CoA + Enzyme N6-(dihydrolipoyl)lysine <=> CoA + [Dihydrolipoyllysine-residue acetyltransferase] S-acetyldihydrolipoyllysine (R02569, EC 2.3.1.12). Catalysed by pyruvate dehydrogenase E2 component (dihydrolipoyllysine-residue acetyltransferase): CVN68_09945.
- Alternative to steps 1-3: Pyruvate => Acetyl-CoA. Pyruvate + CoA + NAD+ <=> Acetyl-CoA + CO2 + NADH + H+ (R00209, EC 1.2.1.104). Catalysed by pyruvate dehydrogenase E1 component subunit alpha: pdhA; pyruvate dehydrogenase E1 component subunit beta: CVN68_05200; dihydrolipoyl dehydrogenase: lpdA (CVN68_09965), lpdA (CVN68_18065); pyruvate dehydrogenase E2 component (dihydrolipoyllysine-residue acetyltransferase): CVN68_09945.
4) Enzyme N6-(dihydrolipoyl)lysine <=> Enzyme N6-(lipoyl)lysine. Enzyme N6-(dihydrolipoyl)lysine + NAD+ <=> Enzyme N6-(lipoyl)lysine + NADH + H+ (R07618, EC 1.8.1.4). Catalysed by dihydrolipoyl dehydrogenase: lpdA.

Reaction sequence 2:
1) Octanoyl-[acp] => [Lipoyl-carrier protein E2]-N6-octanoyl-L-lysine. Octanoyl-[acp] + Lipoyl-carrier protein E2 <=> [Lipoyl-carrier protein E2]-N6-octanoyl-L-lysine + Acyl-carrier protein (R12427, EC 2.3.1.181). Catalysed by lipoyl(octanoyl) transferase: CVN68_10235.
2) [Lipoyl-carrier protein E2]-N6-octanoyl-L-lysine => Enzyme N6-(dihydrolipoyl)lysine. [Lipoyl-carrier protein E2]-N6-octanoyl-L-lysine + [Fe-S] cluster scaffold protein carrying a [4Fe-4S]2+ cluster + 2 S-Adenosyl-L-methionine + 2 Reduced [2Fe-2S] ferredoxin + 8 H+ <=> Enzyme N6-(dihydrolipoyl)lysine + [Fe-S] cluster scaffold protein + 2 Hydrogen sulfide + 4 Fe2+ + 2 L-Methionine + 2 5'-Deoxyadenosine + 2 Oxidized [2Fe-2S] ferredoxin (R12423, EC 2.8.1.8). Catalysed by lipoyl synthase: lipA (CVN68_04950).
3) From the substrate of step 1: Octanoyl-[acp] => [Glycine cleavage system H]-N6-octanoyl-L-lysine. Octanoyl-[acp] + Glycine cleavage system H <=> [Glycine cleavage system H]-N6-octanoyl-L-lysine + Acyl-carrier protein (R12428, EC 2.3.1.181). Catalysed by lipoyl(octanoyl) transferase: CVN68_10235.
4) [Glycine cleavage system H]-N6-octanoyl-L-lysine => Dihydrolipoylprotein. [Glycine cleavage system H]-N6-octanoyl-L-lysine + [Fe-S] cluster scaffold protein carrying a [4Fe-4S]2+ cluster + 2 S-Adenosyl-L-methionine + 2 Reduced [2Fe-2S] ferredoxin + 8 H+ <=> Dihydrolipoylprotein + [Fe-S] cluster scaffold protein + 2 Hydrogen sulfide + 4 Fe2+ + 2 L-Methionine + 2 5'-Deoxyadenosine + 2 Oxidized [2Fe-2S] ferredoxin (R12424, EC 2.8.1.8). Catalysed by lipoyl synthase: lipA.

Reaction sequence 3:
1) Glycine + Lipoylprotein <=> [Protein]-S8-aminomethyldihydrolipoyllysine + CO2 (R03425, EC 1.4.4.2). Catalysed by glycine cleavage system P protein (glycine dehydrogenase) subunit 1: CVN68_09565, CVN68_22360; glycine cleavage system P protein (glycine dehydrogenase) subunit 2: CVN68_09560, CVN68_22365.
2) [Protein]-S8-aminomethyldihydrolipoyllysine + Tetrahydrofolate <=> Dihydrolipoylprotein + 5,10-Methylenetetrahydrofolate + Ammonia (R04125, EC 2.1.2.10). Catalysed by glycine cleavage system T protein (aminomethyltransferase): CVN68_09575.
3) Dihydrolipoylprotein <=> Lipoylprotein. Dihydrolipoylprotein + NAD+ <=> Lipoylprotein + NADH + H+ (R03815, EC 1.8.1.4). Catalysed by dihydrolipoyl dehydrogenase: lpdA.
4) From the substrate of step 2: Glycine + Tetrahydrofolate => Ammonia + 5,10-Methylenetetrahydrofolate. Glycine + Tetrahydrofolate + NAD+ <=> 5,10-Methylenetetrahydrofolate + Ammonia + CO2 + NADH + H+ (R01221, EC 1.4.1.27). Catalysed by glycine cleavage system P protein (glycine dehydrogenase) subunit 1: CVN68_09565, CVN68_22360; glycine cleavage system P protein (glycine dehydrogenase) subunit 2: CVN68_09560, CVN68_22365; dihydrolipoyl dehydrogenase: lpdA; glycine cleavage system T protein (aminomethyltransferase): CVN68_09575; glycine cleavage system H protein: gcvH (CVN68_09570).

Further reactions:
- Links Enzyme N6-(dihydrolipoyl)lysine + 2-Methylpropanoyl-CoA and [Dihydrolipoyllysine-residue (2-methylpropanoyl)transferase] S-(2-methylpropanoyl)dihydrolipoyllysine. 2-Methylpropanoyl-CoA + Enzyme N6-(dihydrolipoyl)lysine <=> CoA + [Dihydrolipoyllysine-residue (2-methylpropanoyl)transferase] S-(2-methylpropanoyl)dihydrolipoyllysine (R02662, EC 2.3.1.168). Catalysed by 2-oxoisovalerate dehydrogenase E2 component (dihydrolipoyl transacylase): CVN68_15330.
- Links Enzyme N6-(dihydrolipoyl)lysine + (S)-2-Methylbutanoyl-CoA and [Dihydrolipoyllysine-residue (2-methylpropanoyl)transferase] S-(2-methylbutanoyl)dihydrolipoyllysine. (S)-2-Methylbutanoyl-CoA + Enzyme N6-(dihydrolipoyl)lysine <=> CoA + [Dihydrolipoyllysine-residue (2-methylpropanoyl)transferase] S-(2-methylbutanoyl)dihydrolipoyllysine (R03174, EC 2.3.1.168). Catalysed by 2-oxoisovalerate dehydrogenase E2 component (dihydrolipoyl transacylase): CVN68_15330.
- Links Enzyme N6-(dihydrolipoyl)lysine + 3-Methylbutanoyl-CoA and [Dihydrolipoyllysine-residue (2-methylpropanoyl)transferase] S-(3-methylbutanoyl)dihydrolipoyllysine. 3-Methylbutanoyl-CoA + Enzyme N6-(dihydrolipoyl)lysine <=> CoA + [Dihydrolipoyllysine-residue (2-methylpropanoyl)transferase] S-(3-methylbutanoyl)dihydrolipoyllysine (R04097, EC 2.3.1.168). Catalysed by 2-oxoisovalerate dehydrogenase E2 component (dihydrolipoyl transacylase): CVN68_15330.
- 2-Oxoglutarate + Thiamin diphosphate => 3-Carboxy-1-hydroxypropyl-ThPP. 2-Oxoglutarate + Thiamin diphosphate <=> 3-Carboxy-1-hydroxypropyl-ThPP + CO2 (R00621, EC 1.2.4.2). Catalysed by 2-oxoglutarate dehydrogenase E1 component: sucA (CVN68_18080).
- 3-Carboxy-1-hydroxypropyl-ThPP + Enzyme N6-(lipoyl)lysine <=> [Dihydrolipoyllysine-residue succinyltransferase] S-succinyldihydrolipoyllysine + Thiamin diphosphate (R03316, EC 1.2.4.2). Catalysed by 2-oxoglutarate dehydrogenase E1 component: sucA.
- Links Thiamin diphosphate + 3-Methyl-2-oxobutanoic acid and 2-Methyl-1-hydroxypropyl-ThPP. 3-Methyl-2-oxobutanoic acid + Thiamin diphosphate <=> 2-Methyl-1-hydroxypropyl-ThPP + CO2 (R07599, EC 1.2.4.4). Catalysed by 2-oxoisovalerate dehydrogenase E1 component subunit alpha: CVN68_15340; 2-oxoisovalerate dehydrogenase E1 component subunit beta: CVN68_15335.
- Links 2-Methyl-1-hydroxypropyl-ThPP + Enzyme N6-(lipoyl)lysine and Thiamin diphosphate + [Dihydrolipoyllysine-residue (2-methylpropanoyl)transferase] S-(2-methylpropanoyl)dihydrolipoyllysine. 2-Methyl-1-hydroxypropyl-ThPP + Enzyme N6-(lipoyl)lysine <=> [Dihydrolipoyllysine-residue (2-methylpropanoyl)transferase] S-(2-methylpropanoyl)dihydrolipoyllysine + Thiamin diphosphate (R07600, EC 1.2.4.4). Catalysed by 2-oxoisovalerate dehydrogenase E1 component subunit alpha: CVN68_15340; 2-oxoisovalerate dehydrogenase E1 component subunit beta: CVN68_15335.
- Links Thiamin diphosphate + 4-Methyl-2-oxopentanoate and 3-Methyl-1-hydroxybutyl-ThPP. 4-Methyl-2-oxopentanoate + Thiamin diphosphate <=> 3-Methyl-1-hydroxybutyl-ThPP + CO2 (R07601, EC 1.2.4.4). Catalysed by 2-oxoisovalerate dehydrogenase E1 component subunit alpha: CVN68_15340; 2-oxoisovalerate dehydrogenase E1 component subunit beta: CVN68_15335.
- Links 3-Methyl-1-hydroxybutyl-ThPP + Enzyme N6-(lipoyl)lysine and Thiamin diphosphate + [Dihydrolipoyllysine-residue (2-methylpropanoyl)transferase] S-(3-methylbutanoyl)dihydrolipoyllysine. 3-Methyl-1-hydroxybutyl-ThPP + Enzyme N6-(lipoyl)lysine <=> [Dihydrolipoyllysine-residue (2-methylpropanoyl)transferase] S-(3-methylbutanoyl)dihydrolipoyllysine + Thiamin diphosphate (R07602, EC 1.2.4.4). Catalysed by 2-oxoisovalerate dehydrogenase E1 component subunit alpha: CVN68_15340; 2-oxoisovalerate dehydrogenase E1 component subunit beta: CVN68_15335.
- Links Thiamin diphosphate + (S)-3-Methyl-2-oxopentanoic acid and 2-Methyl-1-hydroxybutyl-ThPP. (S)-3-Methyl-2-oxopentanoic acid + Thiamin diphosphate <=> 2-Methyl-1-hydroxybutyl-ThPP + CO2 (R07603, EC 1.2.4.4). Catalysed by 2-oxoisovalerate dehydrogenase E1 component subunit alpha: CVN68_15340; 2-oxoisovalerate dehydrogenase E1 component subunit beta: CVN68_15335.
- Links 2-Methyl-1-hydroxybutyl-ThPP + Enzyme N6-(lipoyl)lysine and Thiamin diphosphate + [Dihydrolipoyllysine-residue (2-methylpropanoyl)transferase] S-(2-methylbutanoyl)dihydrolipoyllysine. 2-Methyl-1-hydroxybutyl-ThPP + Enzyme N6-(lipoyl)lysine <=> [Dihydrolipoyllysine-residue (2-methylpropanoyl)transferase] S-(2-methylbutanoyl)dihydrolipoyllysine + Thiamin diphosphate (R07604, EC 1.2.4.4). Catalysed by 2-oxoisovalerate dehydrogenase E1 component subunit alpha: CVN68_15340; 2-oxoisovalerate dehydrogenase E1 component subunit beta: CVN68_15335.
- [Dihydrolipoyllysine-residue succinyltransferase] S-glutaryldihydrolipoyllysine => Enzyme N6-(dihydrolipoyl)lysine + Glutaryl-CoA. Glutaryl-CoA + Enzyme N6-(dihydrolipoyl)lysine <=> CoA + [Dihydrolipoyllysine-residue succinyltransferase] S-glutaryldihydrolipoyllysine (R02571, EC 2.3.1.61). Catalysed by 2-oxoglutarate dehydrogenase E2 component (dihydrolipoamide succinyltransferase): CVN68_18075.
- [Dihydrolipoyllysine-residue succinyltransferase] S-succinyldihydrolipoyllysine => Succinyl-CoA + Enzyme N6-(dihydrolipoyl)lysine. Succinyl-CoA + Enzyme N6-(dihydrolipoyl)lysine <=> CoA + [Dihydrolipoyllysine-residue succinyltransferase] S-succinyldihydrolipoyllysine (R02570, EC 2.3.1.61). Catalysed by 2-oxoglutarate dehydrogenase E2 component (dihydrolipoamide succinyltransferase): CVN68_18075.

Compounds on the reference map, across all species:
CO2; Ammonia; Pyruvate; Acetyl-CoA; 2-Oxoglutarate; Glycine; Thiamin diphosphate; Succinyl-CoA; Tetrahydrofolate; 3-Methyl-2-oxobutanoic acid; 5,10-Methylenetetrahydrofolate; 4-Methyl-2-oxopentanoate; 2-Oxoadipate; Glutaryl-CoA; 2-Methylpropanoyl-CoA; (S)-3-Methyl-2-oxopentanoic acid; [Protein]-S8-aminomethyldihydrolipoyllysine; Octanoyl-CoA; Lipoylprotein; Dihydrolipoate; 3-Methylbutanoyl-CoA; Dihydrolipoylprotein; 2-(alpha-Hydroxyethyl)thiamine diphosphate; 3-Carboxy-1-hydroxypropyl-ThPP; Octanoyl-[acp]; [Dihydrolipoyllysine-residue succinyltransferase] S-glutaryldihydrolipoyllysine; Octanoic acid; Enzyme N6-(lipoyl)lysine; Enzyme N6-(dihydrolipoyl)lysine; 3-Methyl-1-hydroxybutyl-ThPP; [Dihydrolipoyllysine-residue (2-methylpropanoyl)transferase] S-(3-methylbutanoyl)dihydrolipoyllysine; 2-Methyl-1-hydroxypropyl-ThPP; [Dihydrolipoyllysine-residue (2-methylpropanoyl)transferase] S-(2-methylpropanoyl)dihydrolipoyllysine; 2-Methyl-1-hydroxybutyl-ThPP; [Dihydrolipoyllysine-residue (2-methylpropanoyl)transferase] S-(2-methylbutanoyl)dihydrolipoyllysine; (S)-2-Methylbutanoyl-CoA; Lipoyl-AMP; (R)-Lipoate; [Dihydrolipoyllysine-residue succinyltransferase] S-succinyldihydrolipoyllysine; [Dihydrolipoyllysine-residue acetyltransferase] S-acetyldihydrolipoyllysine; [Glycine cleavage system H]-N6-octanoyl-L-lysine; [Lipoyl-carrier protein E2]-N6-octanoyl-L-lysine; Dihydrolipoyl-AMP; 4-Carboxy-1-hydroxybutyryl-ThPP

The pathway described above: Lipoic acid metabolism - Sphingomonas psychrotolerans
KEGG pathway sphc00785
Class: Metabolism > Metabolism of cofactors and vitamins

Modules complete in this genome:
- Glycine cleavage system (M00621)
- Pyruvate oxidation, pyruvate => acetyl-CoA (M00307)
- Lipoic acid biosynthesis, plants and bacteria, octanoyl-ACP => dihydrolipoyl-E2/H (M00881)

Related pathways:
- Citrate cycle (TCA cycle); Fatty acid biosynthesis; Glycine, serine and threonine metabolism; Valine, leucine and isoleucine degradation; Lysine degradation; Pyruvate metabolism
